One subsystem of EMBL GEMs Mycobacterium intermedium DSM 44049, a genome-scale metabolic model of Mycobacterium intermedium DSM 44049: 20 reactions and 19 genes.
The model file names no subsystems; reactions are grouped by the subsystem or pathway that their identifiers have in BiGG, VMH, KEGG or MetaCyc, so a group may be only a fragment of its pathway.

1. 3-deoxy-D-arabino-heptulosonate 7-phosphate synthetase, EC 2.5.1.54
   D-Erythrose 4-phosphate + H2O + Phosphoenolpyruvate -> 2-Dehydro-3-deoxy-D-arabino-heptonate 7-phosphate + Phosphate  (cytosol)
   Genes: WP_069419501.1

2. 3-dehydroquinate synthase, EC 4.2.3.4
   2-Dehydro-3-deoxy-D-arabino-heptonate 7-phosphate -> 3-Dehydroquinate + Phosphate  (cytosol)
   Genes: WP_069418558.1

3. 3-dehydroquinate dehydratase, irreversible, EC 4.2.1.10
   3-Dehydroquinate -> 3-Dehydroshikimate + H2O  (cytosol)
   Genes: WP_069418557.1

4. Shikimate dehydrogenase, EC 1.1.1.282
   3-Dehydroshikimate + H+ + NADPH <-> NADP+ + Shikimate  (cytosol)
   Genes: WP_069418561.1

5. Shikimate kinase, EC 2.7.1.71
   ATP + Shikimate -> ADP + H+ + Shikimate 5-phosphate  (cytosol)
   Genes: WP_069418559.1

6. 3-phosphoshikimate 1-carboxyvinyltransferase, EC 2.5.1.19
   Phosphoenolpyruvate + Shikimate 5-phosphate <-> 5-O-(1-Carboxyvinyl)-3-phosphoshikimate + Phosphate  (cytosol)
   Genes: WP_079219565.1

7. Chorismate synthase, EC 4.2.3.5
   5-O-(1-Carboxyvinyl)-3-phosphoshikimate -> Chorismate + Phosphate  (cytosol)
   Genes: WP_069418608.1

8. Anthranilate synthase, EC 4.1.3.27
   Chorismate + L-Glutamine -> Anthranilate + L-Glutamate + H+ + Pyruvate  (cytosol)
   Genes: WP_069417100.1 or WP_069418965.1

9. Anthranilate phosphoribosyltransferase, EC 2.4.2.18
   Anthranilate + 5-Phospho-alpha-D-ribose 1-diphosphate -> Diphosphate + N-(5-Phospho-D-ribosyl)anthranilate  (cytosol)
   Genes: WP_079219620.1

10. Phosphoribosylanthranilate isomerase (irreversible), EC 5.3.1.24
   N-(5-Phospho-D-ribosyl)anthranilate -> 1-(2-Carboxyphenylamino)-1-deoxy-D-ribulose 5-phosphate  (cytosol)
   Genes: WP_069417094.1

11. Indole-3-glycerol-phosphate synthase, EC 4.1.1.48
   1-(2-Carboxyphenylamino)-1-deoxy-D-ribulose 5-phosphate + H+ -> C'-(3-Indolyl)-glycerol 3-phosphate + CO2 + H2O  (cytosol)
   Genes: WP_069417101.1

12. Tryptophan synthase (indoleglycerol phosphate), EC 4.2.1.20
   C'-(3-Indolyl)-glycerol 3-phosphate + L-Serine -> Glyceraldehyde 3-phosphate + H2O + L-Tryptophan  (cytosol)
   Genes: WP_069417102.1 and WP_069417103.1

13. Tryptophan synthase (indoleglycerol phosphate), EC 4.2.1.20
   C'-(3-Indolyl)-glycerol 3-phosphate -> Glyceraldehyde 3-phosphate + Indole  (cytosol)
   Genes: WP_069417102.1 and WP_069417103.1

14. Tryptophan synthase (indole), EC 4.2.1.20
   Indole + L-Serine -> H2O + L-Tryptophan  (cytosol)
   Genes: WP_069417102.1 and WP_069417103.1

15. Phenylalanine transaminase, EC 2.6.1.9
   2-Oxoglutarate + L-Phenylalanine <-> L-Glutamate + Phenylpyruvate  (cytosol)
   Genes: WP_069419815.1

16. Tyrosine transaminase, EC 2.6.1.1, 2.6.1.5, 2.6.1.57
   2-Oxoglutarate + L-Tyrosine <-> 3-(4-Hydroxyphenyl)pyruvate + L-Glutamate  (cytosol)
   Genes: WP_069419815.1

17. Chorismate mutase, EC 5.4.99.5
   Chorismate -> Prephenate  (cytosol)
   Genes: WP_079219700.1

18. Prephenate dehydrogenase, EC 1.3.1.12
   NAD+ + Prephenate -> 3-(4-Hydroxyphenyl)pyruvate + CO2 + NADH  (cytosol)
   Genes: WP_079219533.1

19. Prephenate dehydratase, EC 4.2.1.91
   H+ + Prephenate -> CO2 + H2O + Phenylpyruvate  (cytosol)
   Genes: WP_069422317.1

20. Indole 3 pyruvate decarboxylase, EC 4.1.1.74
   H+ + Indolepyruvate <-> CO2 + Indole 3 acetaldehyde  (cytosol)
   Genes: WP_069421336.1

Subsystem: Tyrosine, Tryptophan, and Phenylalanine Metabolism